Gut microbiome atlas model msp_0571: Cyanoamino acid metabolism
Organism: unclassified Ruminococcaceae (metagenomic species pangenome msp_0571)
5 reactions.
The model file names no subsystems; reactions are grouped by the subsystem or pathway that their identifiers have in BiGG, VMH, KEGG or MetaCyc, so a group may be only a fragment of its pathway.

reaction | equation | compartment | EC | gene rule | PMID
rxn01377: gamma-Amino-gamma-cyanobutanoate aminohydrolase | NH3 + L-Glutamate => 2 H2O + H+ + 4-Amino-4-cyanobutanoic acid | cytosol | 3.5.5.1 | - | -
rxn02139: amygdalin beta-glucosidase | H2O + (R)-Amygdalin => D-Glucose + (R)-Prunasin | cytosol | 3.2.1.117 | - | -
rxn01860: (R)-Prunasin beta-D-glucohydrolase | H2O + (R)-Prunasin => D-Glucose + Mandelonitrile | cytosol | 3.2.1.118 | - | -
rxn02525: alpha-Aminopropiononitrile aminohydrolase | NH3 + Alanine => 2 H2O + H+ + alpha-Aminopropiononitrile | cytosol | 3.5.5.1 | - | -
rxn09519: nitrilase | NH3 + L-Alanine => 2 H2O + H+ + alpha-Aminopropiononitrile | cytosol | 3.5.5.1 | - | -